Hormone signaling, transport, and metabolism

Organism: Corymbia citriodora
Source: Plant Reactome R-CCI-2744341

Inferred computationally, by protein orthology, from the curated rice pathway; names of forms and residue numbers follow that pathway's proteins.

Part of: Metabolism and regulation
Sub-pathways:
- Strigolactone biosynthesis (followed by: Strigolactone signaling)
- Strigolactone signaling
- IAA biosynthesis I
- IAA biosynthesis II
- IAA biosynthesis VI (via indole-3-acetamide)
- Brassinosteroid biosynthesis II
- Trans-zeatin biosynthesis
- Cytokinins 7-N-glucoside biosynthesis
- Cytokinins 9-N-glucoside biosynthesis
- Cytokinins-O-glucoside biosynthesis
- Jasmonic acid biosynthesis
- Jasmonic acid signaling
- GA12 biosynthesis
- Gibberellin biosynthesis I (non C-3, non C-13 hydroxylation)
- Gibberellin biosynthesis II (early C-3 hydroxylation)
- Gibberellin biosynthesis III (early C-13 hydroxylation)
- ABA biosynthesis and mediated signaling
- Abscisic acid homeostasis
- Ethylene biosynthesis and signaling
- Brassinosteroid signaling
- Gibberellin signaling
- Salicylic acid signaling
- Auxin signalling
- Auxin transport

Participating genes (sub-pathways included) (348): gene-BT93_A0375, gene-BT93_A0397, gene-BT93_A0787, gene-BT93_A0788, gene-BT93_A0995, gene-BT93_A1133, gene-BT93_A1134, gene-BT93_A1135, gene-BT93_A1223, gene-BT93_A1409, gene-BT93_A1549, gene-BT93_A1748, gene-BT93_A1758, gene-BT93_A1816, gene-BT93_A1846, gene-BT93_A1855, gene-BT93_A1865, gene-BT93_A1960, gene-BT93_A2050, gene-BT93_A2108, gene-BT93_A2375, gene-BT93_B0101, gene-BT93_B0150, gene-BT93_B0245, gene-BT93_B0300, gene-BT93_B0391, gene-BT93_B0545, gene-BT93_B0546, gene-BT93_B0939, gene-BT93_B0940, gene-BT93_B0941, gene-BT93_B1046, gene-BT93_B1121, gene-BT93_B1122, gene-BT93_B1123, gene-BT93_B1320, gene-BT93_B1321, gene-BT93_B1344, gene-BT93_B1345, gene-BT93_B1417, gene-BT93_B1508, gene-BT93_B1563, gene-BT93_B1979, gene-BT93_B2279, gene-BT93_B2285, gene-BT93_B2331, gene-BT93_B2582, gene-BT93_B2741, gene-BT93_B2784, gene-BT93_B2786, gene-BT93_B2790, gene-BT93_B2821, gene-BT93_B3013, gene-BT93_B3048, gene-BT93_B3049, gene-BT93_B3120, gene-BT93_C0008, gene-BT93_C0030, gene-BT93_C0053, gene-BT93_C0238, gene-BT93_C0267, gene-BT93_C0343, gene-BT93_C0418, gene-BT93_C0482, gene-BT93_C0532, gene-BT93_C0539, gene-BT93_C0847, gene-BT93_C0874, gene-BT93_C0948, gene-BT93_C0949, gene-BT93_C0966, gene-BT93_C1140, gene-BT93_C1230, gene-BT93_C1696, gene-BT93_C1697, gene-BT93_C1709, gene-BT93_C1867, gene-BT93_C1910, gene-BT93_C1919, gene-BT93_C2046, gene-BT93_C2067, gene-BT93_C2068, gene-BT93_C2125, gene-BT93_C2188, gene-BT93_C2345, gene-BT93_D0060, gene-BT93_D0214, gene-BT93_D0625, gene-BT93_D0655, gene-BT93_D0735, gene-BT93_D0987, gene-BT93_D1061, gene-BT93_D1166, gene-BT93_D1406, gene-BT93_D1471, gene-BT93_D1529, gene-BT93_D1577, gene-BT93_D1643, gene-BT93_D1713, gene-BT93_D1756, gene-BT93_D1937, gene-BT93_D2024, gene-BT93_E0017, gene-BT93_E0038, gene-BT93_E0193, gene-BT93_E0305, gene-BT93_E0306, gene-BT93_E0315, gene-BT93_E0497, gene-BT93_E0536, gene-BT93_E0550, gene-BT93_E0769, gene-BT93_E1448, gene-BT93_E1637, gene-BT93_E1648, gene-BT93_E1754, gene-BT93_E1772, gene-BT93_E1964, gene-BT93_E2202, gene-BT93_E2377, gene-BT93_E2432, gene-BT93_E2482, gene-BT93_E2483, gene-BT93_E2485, gene-BT93_E2486, gene-BT93_E2498, gene-BT93_E2499, gene-BT93_E2636, gene-BT93_E2637, gene-BT93_E2873, gene-BT93_F0112, gene-BT93_F0173, gene-BT93_F0322, gene-BT93_F0393, gene-BT93_F0468, gene-BT93_F0553, gene-BT93_F0985, gene-BT93_F1032, gene-BT93_F1035, gene-BT93_F1232, gene-BT93_F1233, gene-BT93_F1234, gene-BT93_F1235, gene-BT93_F1236, gene-BT93_F1461, gene-BT93_F1462, gene-BT93_F1517, gene-BT93_F1719, gene-BT93_F1760, gene-BT93_F1876, gene-BT93_F2446, gene-BT93_F2475, gene-BT93_F2491, gene-BT93_F2502, gene-BT93_F2569, gene-BT93_F2711, gene-BT93_F2746, gene-BT93_F2820, gene-BT93_G0003, gene-BT93_G0064, gene-BT93_G0077, gene-BT93_G0079, gene-BT93_G0080, gene-BT93_G0081, gene-BT93_G0082, gene-BT93_G0120, gene-BT93_G0169, gene-BT93_G0170, gene-BT93_G0448, gene-BT93_G0449, gene-BT93_G0542, gene-BT93_G0839, gene-BT93_G0892, gene-BT93_G1061, gene-BT93_G1064, gene-BT93_G1092, gene-BT93_G1255, gene-BT93_G1338, gene-BT93_G1372, gene-BT93_G1414, gene-BT93_G1461, gene-BT93_G1500, gene-BT93_G1520, gene-BT93_G1643, gene-BT93_G1660, gene-BT93_G1741, gene-BT93_G1949, gene-BT93_G2201, gene-BT93_G2202, gene-BT93_G2203, gene-BT93_G2221, gene-BT93_G2245, gene-BT93_G2265, gene-BT93_G2287, gene-BT93_G2311, gene-BT93_G2312, gene-BT93_G2313, gene-BT93_G2362, gene-BT93_H0387, gene-BT93_H0913, gene-BT93_H0984, gene-BT93_H1030, gene-BT93_H1141, gene-BT93_H1303, gene-BT93_H1495, gene-BT93_H1768, gene-BT93_H1806, gene-BT93_H1895, gene-BT93_H2071, gene-BT93_H2072, gene-BT93_H2558, gene-BT93_H2759, gene-BT93_H2852, gene-BT93_H2865, gene-BT93_H2908, gene-BT93_H2931, gene-BT93_H3430, gene-BT93_H3473, gene-BT93_H3474, gene-BT93_H3475, gene-BT93_H3476, gene-BT93_H3482, gene-BT93_H3548, gene-BT93_H3549, gene-BT93_H3552, gene-BT93_H3553, gene-BT93_H3557, gene-BT93_H3687, gene-BT93_H3688, gene-BT93_H3799, gene-BT93_I0116, gene-BT93_I0117, gene-BT93_I0198, gene-BT93_I0200, gene-BT93_I0201, gene-BT93_I0447, gene-BT93_I0663, gene-BT93_I0953, gene-BT93_I0954, gene-BT93_I0955, gene-BT93_I0998, gene-BT93_I1183, gene-BT93_I1200, gene-BT93_I1338, gene-BT93_I1506, gene-BT93_I1566, gene-BT93_I1628, gene-BT93_I1685, gene-BT93_I1686, gene-BT93_I1728, gene-BT93_J0053, gene-BT93_J0054, gene-BT93_J0124, gene-BT93_J0358, gene-BT93_J0369, gene-BT93_J0398, gene-BT93_J0471, gene-BT93_J0472, gene-BT93_J0594, gene-BT93_J0622, gene-BT93_J0633, gene-BT93_J0981, gene-BT93_J1084, gene-BT93_J1086, gene-BT93_J1175, gene-BT93_J1285, gene-BT93_J1417, gene-BT93_J1436, gene-BT93_J1437, gene-BT93_J1447, gene-BT93_J1451, gene-BT93_J1455, gene-BT93_J1733, gene-BT93_J1747, gene-BT93_J1748, gene-BT93_J1823, gene-BT93_J1958, gene-BT93_J2000, gene-BT93_K0256, gene-BT93_K0310, gene-BT93_K0319, gene-BT93_K0320, gene-BT93_K0321, gene-BT93_K0322, gene-BT93_K0350, gene-BT93_K0393, gene-BT93_K0394, gene-BT93_K0654, gene-BT93_K0659, gene-BT93_K0762, gene-BT93_K0763, gene-BT93_K0768, gene-BT93_K0784, gene-BT93_K0890, gene-BT93_K1240, gene-BT93_K1272, gene-BT93_K1278, gene-BT93_K1279, gene-BT93_K1524, gene-BT93_K1525, gene-BT93_K1544, gene-BT93_K1665, gene-BT93_K1753, gene-BT93_K1913, gene-BT93_K1914, gene-BT93_K1981, gene-BT93_K1982, gene-BT93_K1984, gene-BT93_K2032, gene-BT93_K2115, gene-BT93_K2144, gene-BT93_K2223, gene-BT93_K2470, gene-BT93_L0025, gene-BT93_L0270, gene-BT93_L0635, gene-BT93_L0963, gene-BT93_L1039, gene-BT93_L1040, gene-BT93_L1103, gene-BT93_L1104, gene-BT93_L1105, gene-BT93_L1153, gene-BT93_L1272, gene-BT93_L1273, gene-BT93_L1274, gene-BT93_L1862, gene-BT93_L1887, gene-BT93_L1888, gene-BT93_L1954, gene-BT93_L2029, gene-BT93_L2077, gene-BT93_L2299, gene-BT93_L2574, gene-BT93_L2755, gene-BT93_L2785, gene-BT93_L3071, gene-BT93_L3880, gene-BT93_L4265, gene-BT93_L4315, gene-BT93_L4328, gene-BT93_L4957, gene-BT93_L5241, gene-BT93_L5360, gene-BT93_L5530, gene-BT93_L5621, gene-BT93_L5623, gene-BT93_L5708